A KEGG organism pathway
Organism: Nitratireductor mangrovi (Prokaryotes > Bacteria > Alphaproteobacteria > Nitratireductor)
Projected from a reference pathway through KEGG orthologs, so not all of it need apply to this organism.

Reactions:
- 6-Deoxy-6-sulfo-D-fructose => 6-Deoxy-6-sulfo-D-fructose 1-phosphate. ATP + 6-Deoxy-6-sulfo-D-fructose <=> ADP + 6-Deoxy-6-sulfo-D-fructose 1-phosphate (R10970, EC 2.7.1.184). Catalysed by sulfofructose kinase: FQ775_22360.
- UDP-glucose => UDP-6-sulfoquinovose. UDP-glucose + Sulfite <=> UDP-6-sulfoquinovose + H2O (R05775, EC 3.13.1.1). Catalysed by UDP-sulfoquinovose synthase: FQ775_17400.
- Links (S)-3-Sulfolactate and 3-Sulfopyruvate. (S)-3-Sulfolactate + NAD+ <=> 3-Sulfopyruvate + NADH + H+ (R05693, EC 1.1.1.310). Catalysed by (S)-sulfolactate dehydrogenase: FQ775_22315.
- (2R)-3-Sulfolactate <=> 3-Sulfopyruvate. (2R)-3-Sulfolactate + NAD+ <=> 3-Sulfopyruvate + NADH + H+ (R07136, EC 1.1.1.37). Catalysed by malate dehydrogenase: mdh (FQ775_15665).
- Links (2R)-3-Sulfolactate and 3-Sulfopyruvate. (2R)-3-Sulfolactate + NADP+ <=> 3-Sulfopyruvate + NADPH + H+ (R07137, EC 1.1.1.338). Catalysed by (2R)-3-sulfolactate dehydrogenase (NADP+): FQ775_22310.
- Links (2R)-3-Sulfolactate and Pyruvate. (2R)-3-Sulfolactate <=> Pyruvate + HSO3- (R07633, EC 4.4.1.24). Catalysed by (2R)-sulfolactate sulfo-lyase subunit alpha: FQ775_22325; (2R)-sulfolactate sulfo-lyase subunit beta: FQ775_22320.

The pathway described above: Sulfoquinovose metabolism - Nitratireductor mangrovi
KEGG pathway niy00566
